Gut microbiome atlas model msp_0889: genome-scale metabolic model of unclassified Phascolarctobacterium (metagenomic species pangenome msp_0889)
An automatically built model of a metagenomic species pangenome from the Human Gut Microbiome Atlas. It has no gene rules.

The model has 1386 reactions, 1379 metabolites and 0 genes. Metabolites by compartment: cytosol 1244, boundary 134, extracellularC 1.
The model file names no subsystems; reactions are grouped by the subsystem or pathway that their identifiers have in BiGG, VMH, KEGG or MetaCyc, so a group may be only a fragment of its pathway.

Subsystems (reactions, genes):
- Reactions with no subsystem: 394, 0
- Transport: 145, 0
- Exchange and demand reactions: 126, 0
- Purine metabolism: 57, 0
- Pyrimidine metabolism: 44, 0
- Porphyrin and chlorophyll metabolism: 40, 0
- Fatty acid biosynthesis: 33, 0
- Cysteine and methionine metabolism: 30, 0
- Arginine and proline metabolism: 18, 0
- Glycine, serine and threonine metabolism: 17, 0
- One carbon pool by folate: 17, 0
- Terpenoid backbone biosynthesis: 16, 0
- Lipopolysaccharide biosynthesis: 16, 0
- Aminoacyl-tRNA biosynthesis: 16, 0
- Glycolysis / Gluconeogenesis: 15, 0
- Alanine, aspartate and glutamate metabolism: 15, 0
- Phenylalanine, tyrosine and tryptophan biosynthesis: 14, 0
- Pentose phosphate pathway: 13, 0
- Pantothenate and CoA biosynthesis: 12, 0
- Nicotinate and nicotinamide metabolism: 12, 0
- Folate biosynthesis: 12, 0
- Lysine biosynthesis: 12, 0
- Glycerolipid metabolism: 11, 0
- Amino sugar and nucleotide sugar metabolism: 10, 0
- Pyruvate metabolism: 10, 0
- Thiamine metabolism: 10, 0
- Glycerophospholipid metabolism: 10, 0
- Drug metabolism - other enzymes: 10, 0
- Riboflavin metabolism: 9, 0
- Fatty Acid Degradation: 9, 0
- Fructose and mannose metabolism: 9, 0
- Valine, leucine and isoleucine biosynthesis: 9, 0
- Peptidoglycan biosynthesis: 9, 0
- Valine, leucine and isoleucine degradation: 8, 0
- Glutathione metabolism: 7, 0
- Propanoate metabolism: 7, 0
- Histidine metabolism: 7, 0
- Steroid hormone biosynthesis: 7, 0
- Pentose and glucuronate interconversions: 6, 0
- beta-Alanine metabolism: 6, 0
- Ubiquinone and other terpenoid-quinone biosynthesis: 6, 0
- Tryptophan metabolism: 6, 0
- Vitamin B6 metabolism: 5, 0
- Citrate cycle (TCA cycle): 5, 0
- Glyoxylate and dicarboxylate metabolism: 5, 0
- Biotin metabolism: 5, 0
- Butanoate metabolism: 5, 0
- Selenocompound metabolism: 5, 0
- Nitrogen metabolism: 4, 0
- Methane metabolism: 4, 0
- Taurine and hypotaurine metabolism: 4, 0
- Lysine degradation: 4, 0
- Primary bile acid biosynthesis: 4, 0
- Chloroalkane and chloroalkene degradation: 4, 0
- D-Glutamine and D-glutamate metabolism: 3, 0
- Galactose metabolism: 3, 0
- Streptomycin biosynthesis: 3, 0
- D-Alanine metabolism: 3, 0
- Sulfur metabolism: 3, 0
- Phenylalanine metabolism: 3, 0
- Carbon fixation in photosynthetic organisms: 3, 0
- Tyrosine metabolism: 3, 0
- Ascorbate and aldarate metabolism: 3, 0
- D-Arginine and D-ornithine metabolism: 3, 0
- alpha-Linolenic acid metabolism: 3, 0
- Nitrotoluene degradation: 3, 0
- Synthesis and degradation of ketone bodies: 2, 0
- Starch and sucrose metabolism: 2, 0
- Inositol phosphate metabolism: 2, 0
- Aminobenzoate degradation: 2, 0
- L-idonate degradation: 2, 0
- Phenylpropanoid biosynthesis: 2, 0
- Cyanoamino acid metabolism: 2, 0
- adenosylcobalamin biosynthesis II (aerobic): 2, 0
- Ether lipid metabolism: 2, 0
- (aminomethyl)phosphonate degradation: 1, 0
- superoxide radicals degradation: 1, 0
- superpathway of chorismate metabolism: 1, 0
- S-methyl-5-thio-alpha-D-ribose 1-phosphate degradation II: 1, 0
- beta-alanine biosynthesis II: 1, 0
- glycerol degradation V: 1, 0
- superpathway of (Kdo)2-lipid A biosynthesis: 1, 0
- sedoheptulose bisphosphate bypass: 1, 0
- L-lysine biosynthesis I: 1, 0
- Benzoate degradation: 1, 0
- superpathway of seleno-compound metabolism: 1, 0
- arachidonate metabolites biosynthesis: 1, 0
- Sphingolipid metabolism: 1, 0
- 4-hydroxyphenylacetate degradation: 1, 0
- Caprolactam degradation: 1, 0
- poly(ribitol phosphate) wall teichoic acid biosynthesis I (B. subtilis): 1, 0
- Butirosin and neomycin biosynthesis: 1, 0
- Limonene and pinene degradation: 1, 0
- Biosynthesis of ansamycins: 1, 0
- oxalate degradation II: 1, 0
- L-tyrosine degradation IV (to 4-methylphenol): 1, 0
- superpathway of L-arginine and L-ornithine degradation: 1, 0
- N-Glycan biosynthesis: 1, 0
- S-adenosyl-L-methionine cycle I: 1, 0
- Glycosphingolipid biosynthesis - ganglio series: 1, 0
- UREA CYCLE: 1, 0
- vancomycin resistance I: 1, 0
- Biosynthesis of unsaturated fatty acids: 1, 0
- enterobacterial common antigen biosynthesis: 1, 0
- superpathway of fatty acid biosynthesis II (plant): 1, 0
- superpathway of branched chain amino acid biosynthesis: 1, 0
- superpathway of phospholipid biosynthesis I (bacteria): 1, 0
- Arachidonic acid metabolism: 1, 0
- Drug metabolism - cytochrome P450: 1, 0
- Phosphonate and phosphinate metabolism: 1, 0
- sulfide oxidation III (persulfide dioxygenase): 1, 0
- ATP biosynthesis: 1, 0
- L-leucine degradation I: 1, 0

Biomass reaction Biomass_Bacteria: 54.613 H2O + 59.98 ATP + 0.001787 NAD + 4.5e-05 NADH + 0.000335 NADPH + 0.000112 NADP + 0.000168 CoA + 0.01128 NH3 + 0.000223 FAD + 0.000223 Pyridoxal phosphate + 0.000223 S-Adenosyl-L-methionine + 0.000279 Acetyl-CoA + 0.2557 L-Glutamate + 0.000223 Heme + 0.003008 Mn2+ + 0.5953 Glycine + 0.003008 Zn2+ + 0.4991 L-Alanine + 0.2091 GTP + 0.3334 L-Lysine + 0.2342 L-Aspartate + 0.000223 GSH + 0.00376 Sulfate + 0.2874 L-Arginine + 0.1298 CTP + 0.2557 L-Glutamine + 0.2097 L-Serine + 0.000223 TPP + 0.003008 Cu2+ + 0.1493 L-Methionine + 0.1401 UTP + 0.004512 Ca2+ + 0.05523 L-Tryptophan + 0.18 L-Phenylalanine + 0.134 L-Tyrosine + 3.1e-05 Malonyl-CoA + 9.8e-05 Succinyl-CoA + 0.08899 L-Cysteine + 0.000223 Tetrahydrofolate + 0.004512 Cl- + 0.4378 L-Leucine + 0.02481 dATP + 0.03327 Putrescine + 0.0921 L-Histidine + 0.000223 5-10-Methylenetetrahydrofolate + 0.2148 L-Proline + 0.2342 L-Asparagine + 0.003008 Co2+ + 0.4119 L-Valine + 0.2465 L-Threonine + 0.000223 10-Formyltetrahydrofolate + 0.000223 Chorismate + 0.000223 Riboflavin + 0.02561 dGTP + 0.007519 Mg + 0.006744 Spermidine + 0.2823 L-Isoleucine + 0.000223 5-Methyltetrahydrofolate + 0.02561 dCTP + 0.02481 TTP + 0.000223 Siroheme + 5.5e-05 Bactoprenyl diphosphate + 0.006767 Fe2+ + 0.006767 fe3 + 0.001345 two linked disacharide tripeptide murein units (uncrosslinked, middle of chain) + 0.000605 two disacharide linked murein units, tripeptide crosslinked tetrapeptide (A2pm->D-ala) (middle of chain) + 0.005381 two linked disacharide tetrapeptide murein units (uncrosslinked, middle of chain) + 0.005448 two disacharide linked murein units, tetrapeptide corsslinked tetrapeptide (A2pm->D-ala) (middle of chain) + 0.000673 three disacharide linked murein units (tetrapeptide crosslinked tetrapeptide (A2pm->D-ala) & tetrapeptide corsslinked tetrapeptide (A2pm->D-ala)) (middle of chain) => 59.81 ADP + 58.8062 Phosphate + 0.7498 PPi + 59.81 H+ + Biomass